Vitamins and Cofactor Biosynthesis in Desulfovibrio aminophilus DSM 12254
Subsystem of EMBL GEMs Desulfovibrio aminophilus DSM 12254, a genome-scale metabolic model of Desulfovibrio aminophilus DSM 12254. It holds 7 reactions and 7 genes.
The model file names no subsystems; reactions are grouped by the subsystem or pathway that their identifiers have in BiGG, VMH, KEGG or MetaCyc, so a group may be only a fragment of its pathway.

1. Futalosine synthase (FUTS)
   Chorismate + H+ + IMP + Phosphoenolpyruvate → CO2 + 2 Phosphate + Pyruvate + Futalosine  (cytosol)
   Genes: WP_027175353.1

2. Futalosine hydrolase (FUTH), EC 3.2.2.26
   H2O + Futalosine → Hypoxanthine + De-hypoxanthine futalosine  (cytosol)
   Genes: WP_027175677.1

3. Dehypoxanthinylfutalosine cyclase (DHXFUTC)
   2 S-Adenosyl-L-methionine + 2 Flavodoxin reduced + De-hypoxanthine futalosine → 2 5'-Deoxyadenosine + 2 Flavodoxin semi oxidized + 2 L-Methionine + Cyclic de-hypoxanthine futalosine  (cytosol)
   Genes: WP_027175354.1 or WP_027175355.1

4. 1,4-dihydroxy-6-naphthoate synthase (DHNAS)
   Cyclic de-hypoxanthine futalosine → 1,4-Dihydroxy-2-naphthoate + D-Glyceraldehyde  (cytosol)
   Genes: WP_027175357.1

5. 2C-methyl-D-erythritol 2,4 cyclodiphosphate dehydratase (MECDPDH4)
   2-C-methyl-D-erythritol 2,4-cyclodiphosphate + H+ + Ferredoxin (reduced form 4:2) → 1-hydroxy-2-methyl-2-(E)-butenyl 4-diphosphate + H2O + Ferredoxin (oxidized form 4:2)  (cytosol)
   Genes: WP_034609058.1

6. 5,10-methylenetetrahydrofolate reductase (FADH2) (MTHFR), EC 1.7.99.5
   FADH2 + H+ + 5,10-Methylenetetrahydrofolate → 5-Methyltetrahydrofolate + FAD  (cytosol)

7. Phosphopantothenate-cysteine ligase (PPNCL), EC 6.3.2.5
   D-4'-Phosphopantothenate + CTP + L-Cysteine → N-((R)-4-Phosphopantothenoyl)-L-cysteine + CDP + H+ + Phosphate  (cytosol)
   Genes: WP_027177007.1

Genes: WP_027175357.1, WP_027175354.1, WP_027175355.1, WP_027175677.1, WP_027175353.1, WP_034609058.1, WP_027177007.1